One subsystem of AGORA2 Alloscardovia omnicolens F0580, a genome-scale metabolic model of Alloscardovia omnicolens F0580, version 2.01: 6 reactions.

1. Cobinamide adenyltransferase, EC 2.5.1.17
   ATP + Cobinamide + H+ <=> Adenosyl cobinamide + triphosphate(5-)  (cytosol)

2. Adenosyl cobinamide kinase, EC 2.7.1.156
   Adenosyl cobinamide + ATP => Adenosyl cobinamide phosphate + ADP + H+  (cytosol)

3. Adenosyl cobinamide phosphate guanyltransferase, EC 2.7.1.156
   Adenosyl cobinamide phosphate + GTP + H+ => Adenosine-GDP-cobinamide + Diphosphate  (cytosol)

4. Adenosylcobalamin 5-phosphate synthase, EC 3.1.3.73
   Adenosine-GDP-cobinamide + N1-(alpha-D-ribosyl)-5,6-dimethylbenzimidazole => Adenosylcobalamin + GMP + H+  (cytosol)

5. Oxygen Independent coproporphyrinogen-III oxidase, EC 1.3.99.22
   2 S-Adenosyl-L-methionine + Coproporphyrinogen III => 2 CO2 + 2 5-Deoxyadenosine + 2 L-methionine + Protoporphyrinogen IX  (cytosol)

6. alpha-ribazole 5-phosphate phosphatase, EC 3.1.3.-
   N1-(5-Phospho-alpha-D-ribosyl)-5,6-dimethylbenzimidazole + H2O => phosphate + N1-(alpha-D-ribosyl)-5,6-dimethylbenzimidazole  (cytosol)

Subsystem: Vitamin B12 metabolism